TCA cycle in Labrys KNU-23

Genome GCF_008330945.1 (Alphaproteobacteria); 15 of 16 orthologous groups present.

- GltA, Citrate synthase (COG0372; EC 2.3.3.16): FZC33_RS11055 (WP_068296068.1, 430 aa), FZC33_RS21860 (WP_149252997.1, 389 aa), FZC33_RS21865 (WP_149252998.1, 363 aa)
  oxaloacetate + acetyl-CoA + H2O = citrate + CoA + H(+)
- AcnA, Aconitase A (COG1048; EC 4.2.1.3): FZC33_RS18265 (WP_149252350.1, 893 aa)
  citrate = D-threo-isocitrate
- Icd, Isocitrate dehydrogenase (COG0538; EC 1.1.1.42): FZC33_RS31845 (WP_149254789.1, 403 aa)
  D-threo-isocitrate + NADP(+) = 2-oxoglutarate + CO2 + NADPH
- IcdM, Isocitrate dehydrogenase (COG2838; EC 1.1.1.42): FZC33_RS31855 (WP_149254791.1, 746 aa)
  D-threo-isocitrate + NADP(+) = 2-oxoglutarate + CO2 + NADPH
- LeuB, Isocitrate dehydrogenase (COG0473; EC 1.1.1.42): FZC33_RS04840 (WP_149249838.1, 357 aa), FZC33_RS18580 (WP_149252408.1, 366 aa)
  D-threo-isocitrate + NADP(+) = 2-oxoglutarate + CO2 + NADPH
- SucA, 2-oxoglutarate dehydrogenase complex, dehydrogenase (E1) component (COG0567; EC 1.2.4.2): FZC33_RS25590 (WP_149253678.1, 982 aa)
  N(6)-[(R)-lipoyl]-L-lysyl-[protein] + 2-oxoglutarate + H(+) = N(6)-[(R)-S(8)-succinyldihydrolipoyl]-L-lysyl-[protein] + CO2
- SucD, Succinyl-CoA synthetase, alpha subunit (COG0074; EC 6.2.1.5): FZC33_RS08690 (WP_149250502.1, 298 aa), FZC33_RS15765 (WP_149251918.1, 296 aa), FZC33_RS15805 (WP_149251925.1, 305 aa), FZC33_RS25585 (WP_149253677.1, 294 aa)
  succinate + ATP + CoA = succinyl-CoA + ADP + phosphate
- SucC, Succinyl-CoA synthetase, beta subunit (COG0045; EC 6.2.1.5): FZC33_RS08695 (WP_149250503.1, 394 aa), FZC33_RS15770 (WP_246683826.1, 387 aa), FZC33_RS15800 (WP_149251924.1, 399 aa), FZC33_RS25580 (WP_149253676.1, 399 aa)
  succinate + ATP + CoA = succinyl-CoA + ADP + phosphate
- SdhA, Succinate dehydrogenase, flavoprotein subunit (COG1053; EC 1.3.5.1): FZC33_RS07690 (WP_149250337.1, 561 aa), FZC33_RS20630 (WP_149252778.1, 608 aa)
  a quinone + succinate = fumarate + a quinol
- SdhB/FrdB, Succinate dehydrogenase, Fe-S protein subunit (COG0479; EC 1.3.5.1): FZC33_RS20635 (WP_149252779.1, 259 aa)
  a quinone + succinate = fumarate + a quinol
- TtdA, Fumarate hydratase class I, N-terminal domain (COG1951; EC 4.2.1.2): FZC33_RS31740 (WP_149254770.1, 546 aa)
  (S)-malate = fumarate + H2O
- FumA, Fumarate hydratase class I, C-terminal domain (COG1838; EC 4.2.1.2): FZC33_RS31740 (WP_149254770.1, 546 aa)
  (S)-malate = fumarate + H2O
- FumC, Fumarase hydratase, class II (COG0114; EC 4.2.1.2): FZC33_RS12845 (WP_149251402.1, 469 aa)
  (S)-malate = fumarate + H2O
- Mdh, Malate dehydrogenase (COG0039; EC 1.1.1.37): FZC33_RS25575 (WP_149253675.1, 320 aa)
  (S)-malate + NAD(+) = oxaloacetate + NADH + H(+)
- AllD, Malate dehydrogenase (COG2055; EC 1.1.1.37): FZC33_RS04650 (WP_149249803.1, 345 aa), FZC33_RS10285 (WP_149250949.1, 325 aa), FZC33_RS27440 (WP_149254015.1, 356 aa)
  (S)-malate + NAD(+) = oxaloacetate + NADH + H(+)
Not found in this genome: AcnB (COG1049)
